One subsystem of EMBL GEMs Urmitella timonensis Marseille P2918, a genome-scale metabolic model of Urmitella timonensis Marseille P2918: 18 reactions and 18 genes.
The model file names no subsystems; reactions are grouped by the subsystem or pathway that their identifiers have in BiGG, VMH, KEGG or MetaCyc, so a group may be only a fragment of its pathway.

1. Adenylosuccinate synthase, EC 6.3.4.4
   L-Aspartate + GTP + IMP → N6-(1,2-Dicarboxyethyl)-AMP + GDP + 2 H+ + Phosphate  (cytosol)
   Genes: WP_072510523.1

2. Adenylsuccinate lyase, EC 4.3.2.2
   N6-(1,2-Dicarboxyethyl)-AMP ⇌ AMP + Fumarate  (cytosol)
   Genes: WP_072510448.1

3. Adenylosuccinate lyase, EC 4.3.2.2
   (S)-2-[5-Amino-1-(5-phospho-D-ribosyl)imidazole-4-carboxamido]succinate ⇌ 5-Amino-1-(5-Phospho-D-ribosyl)imidazole-4-carboxamide + Fumarate  (cytosol)
   Genes: WP_072510448.1

4. Phosphoribosylaminoimidazolecarboxamide formyltransferase, EC 2.1.2.3
   10-Formyltetrahydrofolate + 5-Amino-1-(5-Phospho-D-ribosyl)imidazole-4-carboxamide ⇌ 5-Formamido-1-(5-phospho-D-ribosyl)imidazole-4-carboxamide + 5,6,7,8-Tetrahydrofolate  (cytosol)
   Genes: WP_072509178.1

5. IMP cyclohydrolase, EC 3.5.4.10
   H2O + IMP ⇌ 5-Formamido-1-(5-phospho-D-ribosyl)imidazole-4-carboxamide  (cytosol)
   Genes: WP_072509178.1

6. Aspartate carbamoyltransferase, EC 2.1.3.2
   L-Aspartate + Carbamoyl phosphate → N-Carbamoyl-L-aspartate + H+ + Phosphate  (cytosol)
   Genes: WP_072509831.1

7. Dihydroorotase, EC 3.5.2.3
   (S)-Dihydroorotate + H2O ⇌ N-Carbamoyl-L-aspartate + H+  (cytosol)
   Genes: WP_072509646.1

8. Dihydoorotic acid dehydrogenase (quinone8)
   (S)-Dihydroorotate + Ubiquinone-8 → Orotate + Ubiquinol-8  (cytosol)
   Genes: WP_072509801.1

9. Orotate phosphoribosyltransferase, EC 2.4.2.10
   Orotidine 5'-phosphate + Diphosphate ⇌ Orotate + 5-Phospho-alpha-D-ribose 1-diphosphate  (cytosol)
   Genes: WP_072509225.1

10. Glutamine phosphoribosyldiphosphate amidotransferase, EC 2.4.2.14
   L-Glutamine + H2O + 5-Phospho-alpha-D-ribose 1-diphosphate → L-Glutamate + Diphosphate + 5-Phospho-beta-D-ribosylamine  (cytosol)
   Genes: WP_072509608.1 or WP_072510053.1

11. Phosphoribosylglycinamide synthase, EC 6.3.4.13
   ATP + Glycine + 5-Phospho-beta-D-ribosylamine ⇌ ADP + N1-(5-Phospho-D-ribosyl)glycinamide + H+ + Phosphate  (cytosol)
   Genes: WP_072509607.1

12. GAR transformylase-T, EC 2.1.2.-
   ATP + Formate + N1-(5-Phospho-D-ribosyl)glycinamide → ADP + N2-Formyl-N1-(5-phospho-D-ribosyl)glycinamide + H+ + Phosphate  (cytosol)
   Genes: WP_072510432.1

13. Phosphoribosylformylglycinamidine synthase, EC 6.3.5.3
   ATP + N2-Formyl-N1-(5-phospho-D-ribosyl)glycinamide + L-Glutamine + H2O → ADP + 2-(Formamido)-N1-(5-phospho-D-ribosyl)acetamidine + L-Glutamate + H+ + Phosphate  (cytosol)
   Genes: WP_072509603.1

14. Phosphoribosylaminoimidazole synthase, EC 6.3.3.1
   ATP + 2-(Formamido)-N1-(5-phospho-D-ribosyl)acetamidine → ADP + 5-amino-1-(5-phospho-D-ribosyl)imidazole + 2 H+ + Phosphate  (cytosol)
   Genes: WP_072509606.1

15. Dihydroorotic acid (menaquinone-8)
   (S)-Dihydroorotate + Menaquinone 8 → Menaquinol 8 + Orotate  (cytosol)
   Genes: WP_072509801.1

16. GMP synthase, EC 6.3.5.2
   ATP + L-Glutamine + H2O + Xanthosine 5'-phosphate → AMP + L-Glutamate + GMP + 2 H+ + Diphosphate  (cytosol)
   Genes: WP_072509599.1 or WP_072510207.1

17. Orotidine-5'-phosphate decarboxylase, EC 4.1.1.23
   H+ + Orotidine 5'-phosphate → CO2 + UMP  (cytosol)
   Genes: WP_072509647.1

18. Phosphoribosylaminoimidazolesuccinocarboxamide synthase, EC 6.3.2.6
   5-amino-1-(5-phospho-D-ribosyl)imidazole-4-carboxylate + L-Aspartate + ATP → (S)-2-[5-Amino-1-(5-phospho-D-ribosyl)imidazole-4-carboxamido]succinate + ADP + H+ + Phosphate  (cytosol)
   Genes: WP_072509605.1 or WP_072510550.1

Genes: WP_072510448.1, WP_072510523.1, WP_072509178.1, WP_072509831.1, WP_072509801.1, WP_072509646.1, WP_072510432.1, WP_072509608.1, WP_072510053.1, WP_072509599.1, WP_072510207.1, WP_072509647.1, WP_072509225.1, WP_072509607.1, WP_072509606.1, WP_072509605.1, WP_072510550.1, WP_072509603.1

Subsystem: Purine and Pyrimidine Biosynthesis